One subsystem of Minicystis-rosea (paromita98/RECONSTRUCTION-OF-GENOME-SCALE-METABOLIC-MODEL), a genome-scale metabolic model of Minicystis rosea: 3 reactions and 7 genes.

- Pyruvate + H+ + TPP -> CO2 + 2-Hydroxyethyl-ThPP in the cytosol. pyruvate:thiamin diphosphate acetaldehydetransferase (decarboxylating) (EC 2.2.1.6, 4.1.3.18), encoded by NZ_CP016211_1_260773_261744 and (NZ_CP016211_1_3963416_3965014 or NZ_CP016211_1_9022750_9021158).
- H2O + NADP + Acetaldehyde -> 2 H+ + NADPH + Acetate in the cytosol. Acetaldehyde:NADP+ oxidoreductase (EC 1.2.1.4), encoded by NZ_CP016211_1_13020387_13018873 or NZ_CP016211_1_14442872_14441367 or NZ_CP016211_1_6728974_6727532.
- H2O + NADP + 6-Oxohexanoate <-> 2 H+ + NADPH + Adipate in the cytosol. 6-Oxohexanoate:NADP oxidoreductase (EC 1.2.1.4), encoded by NZ_CP016211_1_13020387_13018873 or NZ_CP016211_1_14442872_14441367 or NZ_CP016211_1_6728941_6727532.

Genes: NZ_CP016211_1_260773_261744, NZ_CP016211_1_3963416_3965014, NZ_CP016211_1_9022750_9021158, NZ_CP016211_1_13020387_13018873, NZ_CP016211_1_14442872_14441367, NZ_CP016211_1_6728974_6727532, NZ_CP016211_1_6728941_6727532

Subsystem: pyruvate fermentation to acetate VIII